Glycolysis / Gluconeogenesis in Lelliottia amnigena
Subsystem of Lelliottia_amnigena_S37_bc37__testmultiplegenomes_RAST_fbamodel_SEED_model (TheMEMOLab/SalmonMicrobialGenomeAtlas_SMGA), a genome-scale metabolic model of Lelliottia amnigena. It holds 21 reactions and 69 genes.
The model file names no subsystems; reactions are grouped by the subsystem or pathway that their identifiers have in BiGG, VMH, KEGG or MetaCyc, so a group may be only a fragment of its pathway.

reaction | equation | compartment | EC | gene rule | PMID
rxn00247_c0: ATP oxaloacetate carboxy lyase transphosphorylatingphosphoenolpyruvate forming | ATP + Oxaloacetate → ADP + CO2 + Phosphoenolpyruvate | cytosol_0 | 4.1.1.49 | Lelliottia_amnigena_S37_bc37__testmultiplegenomes.RAST.CDS.2274 | -
rxn00148_c0: ATP pyruvate 2 O phosphotransferase | ADP + Phosphoenolpyruvate + H+ → ATP + Pyruvate | cytosol_0 | 2.7.1.40 | Lelliottia_amnigena_S37_bc37__testmultiplegenomes.RAST.CDS.4379 or Lelliottia_amnigena_S37_bc37__testmultiplegenomes.RAST.CDS.3052 or Lelliottia_amnigena_S37_bc37__testmultiplegenomes.RAST.CDS.4380 | -
rxn00499_c0: (S)-Lactate:NAD+ oxidoreductase | NAD + L-Lactate ⇌ NADH + Pyruvate + H+ | cytosol_0 | 1.1.1.27 | (Lelliottia_amnigena_S37_bc37__testmultiplegenomes.RAST.CDS.3573 or Lelliottia_amnigena_S37_bc37__testmultiplegenomes.RAST.CDS.3572) or Lelliottia_amnigena_S37_bc37__testmultiplegenomes.RAST.CDS.1483 | -
rxn00011_c0: pyruvate thiamin diphosphate acetaldehydetransferase decarboxylating | Pyruvate + TPP + H+ → CO2 + 2-Hydroxyethyl-ThPP | cytosol_0 | 1.2.4.1, 2.2.1.6, 4.1.1.1 | Lelliottia_amnigena_S37_bc37__testmultiplegenomes.RAST.CDS.3690 or ((Lelliottia_amnigena_S37_bc37__testmultiplegenomes.RAST.CDS.1894 or Lelliottia_amnigena_S37_bc37__testmultiplegenomes.RAST.CDS.1623 or Lelliottia_amnigena_S37_bc37__testmultiplegenomes.RAST.CDS.720) and (Lelliottia_amnigena_S37_bc37__testmultiplegenomes.RAST.CDS.1624 or Lelliottia_amnigena_S37_bc37__testmultiplegenomes.RAST.CDS.1893 or Lelliottia_amnigena_S37_bc37__testmultiplegenomes.RAST.CDS.721)) or (Lelliottia_amnigena_S37_bc37__testmultiplegenomes.RAST.CDS.5140 or Lelliottia_amnigena_S37_bc37__testmultiplegenomes.RAST.CDS.5139 or Lelliottia_amnigena_S37_bc37__testmultiplegenomes.RAST.CDS.5141) or (Lelliottia_amnigena_S37_bc37__testmultiplegenomes.RAST.CDS.670 or Lelliottia_amnigena_S37_bc37__testmultiplegenomes.RAST.CDS.671) | -
rxn02342_c0: 2-(alpha-Hydroxyethyl)thiamine diphosphate:lipoamide | Lipoamide + 2-Hydroxyethyl-ThPP → TPP + S-Acetyldihydrolipoamide | cytosol_0 | 1.2.4.1 | Lelliottia_amnigena_S37_bc37__testmultiplegenomes.RAST.CDS.671 or Lelliottia_amnigena_S37_bc37__testmultiplegenomes.RAST.CDS.670 | -
rxn01871_c0: acetyl-CoA:enzyme N6-(dihydrolipoyl)lysine S-acetyltransferase | CoA + S-Acetyldihydrolipoamide → Acetyl-CoA + Dihydrolipoamide | cytosol_0 | 2.3.1.12 | Lelliottia_amnigena_S37_bc37__testmultiplegenomes.RAST.CDS.669 | -
rxn00544_c0: rxn00544 | 2-Hydroxyethyl-ThPP → TPP + Acetaldehyde | cytosol_0 | 4.1.1.1 | Lelliottia_amnigena_S37_bc37__testmultiplegenomes.RAST.CDS.5141 or Lelliottia_amnigena_S37_bc37__testmultiplegenomes.RAST.CDS.5140 or Lelliottia_amnigena_S37_bc37__testmultiplegenomes.RAST.CDS.5139 | -
rxn00506_c0: Acetaldehyde:NAD+ oxidoreductase | H2O + NAD + Acetaldehyde → NADH + Acetate + 2 H+ | cytosol_0 | 1.2.1.3, 1.2.1.5 | Lelliottia_amnigena_S37_bc37__testmultiplegenomes.RAST.CDS.1462 | -
rxn00175_c0: Acetate:CoA ligase (AMP-forming) | ATP + CoA + Acetate → PPi + AMP + Acetyl-CoA + H+ | cytosol_0 | 6.2.1.1 | Lelliottia_amnigena_S37_bc37__testmultiplegenomes.RAST.CDS.1283 or Lelliottia_amnigena_S37_bc37__testmultiplegenomes.RAST.CDS.1282 | -
rxn00543_c0: Ethanol:NAD+ oxidoreductase | NAD + Ethanol ⇌ NADH + H+ + Acetaldehyde | cytosol_0 | 1.1.1.1, 1.1.1.71 | Lelliottia_amnigena_S37_bc37__testmultiplegenomes.RAST.CDS.2996 or Lelliottia_amnigena_S37_bc37__testmultiplegenomes.RAST.CDS.2536 or Lelliottia_amnigena_S37_bc37__testmultiplegenomes.RAST.CDS.1465 or Lelliottia_amnigena_S37_bc37__testmultiplegenomes.RAST.CDS.2538 or Lelliottia_amnigena_S37_bc37__testmultiplegenomes.RAST.CDS.1464 or Lelliottia_amnigena_S37_bc37__testmultiplegenomes.RAST.CDS.4188 or Lelliottia_amnigena_S37_bc37__testmultiplegenomes.RAST.CDS.4187 or Lelliottia_amnigena_S37_bc37__testmultiplegenomes.RAST.CDS.2537 or Lelliottia_amnigena_S37_bc37__testmultiplegenomes.RAST.CDS.2997 | -
rxn00507_c0: Acetaldehyde:NADP+ oxidoreductase | H2O + NADP + Acetaldehyde → NADPH + Acetate + 2 H+ | cytosol_0 | 1.2.1.3, 1.2.1.4, 1.2.1.5 | Lelliottia_amnigena_S37_bc37__testmultiplegenomes.RAST.CDS.6004 or (Lelliottia_amnigena_S37_bc37__testmultiplegenomes.RAST.CDS.243 or Lelliottia_amnigena_S37_bc37__testmultiplegenomes.RAST.CDS.242) or Lelliottia_amnigena_S37_bc37__testmultiplegenomes.RAST.CDS.1463 or (Lelliottia_amnigena_S37_bc37__testmultiplegenomes.RAST.CDS.6016 or Lelliottia_amnigena_S37_bc37__testmultiplegenomes.RAST.CDS.6017 or Lelliottia_amnigena_S37_bc37__testmultiplegenomes.RAST.CDS.6018) | -
rxn00459_c0: 2 phospho D glycerate hydro lyase phosphoenolpyruvate forming | 2-Phospho-D-glycerate ⇌ H2O + Phosphoenolpyruvate | cytosol_0 | 4.2.1.11 | Lelliottia_amnigena_S37_bc37__testmultiplegenomes.RAST.CDS.5707 | -
rxn00781_c0: D-Glyceraldehyde-3-phosphate:NAD+ oxidoreductase(phosphorylating) | NAD + Phosphate + Glyceraldehyde3-phosphate ⇌ NADH + H+ + 1,3-Bisphospho-D-glycerate | cytosol_0 | 1.2.1.12, 1.2.1.59 | Lelliottia_amnigena_S37_bc37__testmultiplegenomes.RAST.CDS.2874 or Lelliottia_amnigena_S37_bc37__testmultiplegenomes.RAST.CDS.2875 or Lelliottia_amnigena_S37_bc37__testmultiplegenomes.RAST.CDS.3468 | -
rxn01100_c0: ATP:3-phospho-D-glycerate 1-phosphotransferase | ATP + 3-Phosphoglycerate ⇌ ADP + 1,3-Bisphospho-D-glycerate | cytosol_0 | 2.7.2.3 | Lelliottia_amnigena_S37_bc37__testmultiplegenomes.RAST.CDS.5859 | -
rxn00747_c0: D glyceraldehyde 3 phosphate aldose ketose isomerase | Glyceraldehyde3-phosphate ⇌ Glycerone-phosphate | cytosol_0 | 5.3.1.1 | Lelliottia_amnigena_S37_bc37__testmultiplegenomes.RAST.CDS.1834 | -
rxn01106_c0: 2-Phospho-D-glycerate 2,3-phosphomutase | 2-Phospho-D-glycerate ⇌ 3-Phosphoglycerate | cytosol_0 | 5.4.2.1, 5.4.2.11, 5.4.2.12 | (Lelliottia_amnigena_S37_bc37__testmultiplegenomes.RAST.CDS.6302 or Lelliottia_amnigena_S37_bc37__testmultiplegenomes.RAST.CDS.6303 or Lelliottia_amnigena_S37_bc37__testmultiplegenomes.RAST.CDS.837) or Lelliottia_amnigena_S37_bc37__testmultiplegenomes.RAST.CDS.1491 | -
rxn03482_c0: Salicin 6-phosphate glucohydrolase | H2O + Salicin-6P → beta-D-Glucose 6-phosphate + Saligenin | cytosol_0 | 3.2.1.86 | Lelliottia_amnigena_S37_bc37__testmultiplegenomes.RAST.CDS.5240 or Lelliottia_amnigena_S37_bc37__testmultiplegenomes.RAST.CDS.1979 or Lelliottia_amnigena_S37_bc37__testmultiplegenomes.RAST.CDS.5241 or Lelliottia_amnigena_S37_bc37__testmultiplegenomes.RAST.CDS.6389 or Lelliottia_amnigena_S37_bc37__testmultiplegenomes.RAST.CDS.5639 or Lelliottia_amnigena_S37_bc37__testmultiplegenomes.RAST.CDS.5638 or Lelliottia_amnigena_S37_bc37__testmultiplegenomes.RAST.CDS.6388 or Lelliottia_amnigena_S37_bc37__testmultiplegenomes.RAST.CDS.4919 or Lelliottia_amnigena_S37_bc37__testmultiplegenomes.RAST.CDS.1607 or Lelliottia_amnigena_S37_bc37__testmultiplegenomes.RAST.CDS.6390 or Lelliottia_amnigena_S37_bc37__testmultiplegenomes.RAST.CDS.5238 or Lelliottia_amnigena_S37_bc37__testmultiplegenomes.RAST.CDS.5839 or Lelliottia_amnigena_S37_bc37__testmultiplegenomes.RAST.CDS.5239 or Lelliottia_amnigena_S37_bc37__testmultiplegenomes.RAST.CDS.5237 or Lelliottia_amnigena_S37_bc37__testmultiplegenomes.RAST.CDS.4920 or Lelliottia_amnigena_S37_bc37__testmultiplegenomes.RAST.CDS.1980 | -
rxn02380_c0: beta-D-Glucose 6-phosphate ketol-isomerase | beta-D-Glucose 6-phosphate ⇌ D-fructose-6-phosphate | cytosol_0 | 5.3.1.9 | Lelliottia_amnigena_S37_bc37__testmultiplegenomes.RAST.CDS.1337 | -
rxn03481_c0: Arbutin 6-phosphate glucohydrolase | H2O + Arbutin-6P → Quinol + beta-D-Glucose 6-phosphate | cytosol_0 | 3.2.1.86 | Lelliottia_amnigena_S37_bc37__testmultiplegenomes.RAST.CDS.4919 or Lelliottia_amnigena_S37_bc37__testmultiplegenomes.RAST.CDS.1607 or Lelliottia_amnigena_S37_bc37__testmultiplegenomes.RAST.CDS.6390 or Lelliottia_amnigena_S37_bc37__testmultiplegenomes.RAST.CDS.5238 or Lelliottia_amnigena_S37_bc37__testmultiplegenomes.RAST.CDS.5839 or Lelliottia_amnigena_S37_bc37__testmultiplegenomes.RAST.CDS.5239 or Lelliottia_amnigena_S37_bc37__testmultiplegenomes.RAST.CDS.5237 or Lelliottia_amnigena_S37_bc37__testmultiplegenomes.RAST.CDS.4920 or Lelliottia_amnigena_S37_bc37__testmultiplegenomes.RAST.CDS.1980 or Lelliottia_amnigena_S37_bc37__testmultiplegenomes.RAST.CDS.5240 or Lelliottia_amnigena_S37_bc37__testmultiplegenomes.RAST.CDS.1979 or Lelliottia_amnigena_S37_bc37__testmultiplegenomes.RAST.CDS.6389 or Lelliottia_amnigena_S37_bc37__testmultiplegenomes.RAST.CDS.5241 or Lelliottia_amnigena_S37_bc37__testmultiplegenomes.RAST.CDS.5639 or Lelliottia_amnigena_S37_bc37__testmultiplegenomes.RAST.CDS.5638 or Lelliottia_amnigena_S37_bc37__testmultiplegenomes.RAST.CDS.6388 | -
rxn00704_c0: alpha-D-Glucose 1-phosphate 1,6-phosphomutase | D-glucose-6-phosphate → Glucose-1-phosphate | cytosol_0 | 5.4.2.2, 5.4.2.5 | Lelliottia_amnigena_S37_bc37__testmultiplegenomes.RAST.CDS.6227 or Lelliottia_amnigena_S37_bc37__testmultiplegenomes.RAST.CDS.6226 | -
rxn01171_c0: D glucose 1 epimerase | D-Glucose ⇌ beta-D-Glucose | cytosol_0 | 5.1.3.3 | Lelliottia_amnigena_S37_bc37__testmultiplegenomes.RAST.CDS.6305 | -

Genes: Lelliottia_amnigena_S37_bc37__testmultiplegenomes.RAST.CDS.2274, Lelliottia_amnigena_S37_bc37__testmultiplegenomes.RAST.CDS.671, Lelliottia_amnigena_S37_bc37__testmultiplegenomes.RAST.CDS.670, Lelliottia_amnigena_S37_bc37__testmultiplegenomes.RAST.CDS.5141, Lelliottia_amnigena_S37_bc37__testmultiplegenomes.RAST.CDS.5140, Lelliottia_amnigena_S37_bc37__testmultiplegenomes.RAST.CDS.5139, Lelliottia_amnigena_S37_bc37__testmultiplegenomes.RAST.CDS.4379, Lelliottia_amnigena_S37_bc37__testmultiplegenomes.RAST.CDS.3052, Lelliottia_amnigena_S37_bc37__testmultiplegenomes.RAST.CDS.4380, Lelliottia_amnigena_S37_bc37__testmultiplegenomes.RAST.CDS.2874, Lelliottia_amnigena_S37_bc37__testmultiplegenomes.RAST.CDS.2875, Lelliottia_amnigena_S37_bc37__testmultiplegenomes.RAST.CDS.3468, Lelliottia_amnigena_S37_bc37__testmultiplegenomes.RAST.CDS.1462, Lelliottia_amnigena_S37_bc37__testmultiplegenomes.RAST.CDS.1337, Lelliottia_amnigena_S37_bc37__testmultiplegenomes.RAST.CDS.3573, Lelliottia_amnigena_S37_bc37__testmultiplegenomes.RAST.CDS.3572, Lelliottia_amnigena_S37_bc37__testmultiplegenomes.RAST.CDS.1483, Lelliottia_amnigena_S37_bc37__testmultiplegenomes.RAST.CDS.1834, Lelliottia_amnigena_S37_bc37__testmultiplegenomes.RAST.CDS.669, Lelliottia_amnigena_S37_bc37__testmultiplegenomes.RAST.CDS.5859, Lelliottia_amnigena_S37_bc37__testmultiplegenomes.RAST.CDS.6302, Lelliottia_amnigena_S37_bc37__testmultiplegenomes.RAST.CDS.6303, Lelliottia_amnigena_S37_bc37__testmultiplegenomes.RAST.CDS.837, Lelliottia_amnigena_S37_bc37__testmultiplegenomes.RAST.CDS.1491, Lelliottia_amnigena_S37_bc37__testmultiplegenomes.RAST.CDS.2996, Lelliottia_amnigena_S37_bc37__testmultiplegenomes.RAST.CDS.2536, Lelliottia_amnigena_S37_bc37__testmultiplegenomes.RAST.CDS.1465, Lelliottia_amnigena_S37_bc37__testmultiplegenomes.RAST.CDS.2538, Lelliottia_amnigena_S37_bc37__testmultiplegenomes.RAST.CDS.1464, Lelliottia_amnigena_S37_bc37__testmultiplegenomes.RAST.CDS.4188, Lelliottia_amnigena_S37_bc37__testmultiplegenomes.RAST.CDS.4187, Lelliottia_amnigena_S37_bc37__testmultiplegenomes.RAST.CDS.2537, Lelliottia_amnigena_S37_bc37__testmultiplegenomes.RAST.CDS.2997, Lelliottia_amnigena_S37_bc37__testmultiplegenomes.RAST.CDS.3690, Lelliottia_amnigena_S37_bc37__testmultiplegenomes.RAST.CDS.1894, Lelliottia_amnigena_S37_bc37__testmultiplegenomes.RAST.CDS.1623, Lelliottia_amnigena_S37_bc37__testmultiplegenomes.RAST.CDS.720, Lelliottia_amnigena_S37_bc37__testmultiplegenomes.RAST.CDS.1624, Lelliottia_amnigena_S37_bc37__testmultiplegenomes.RAST.CDS.1893, Lelliottia_amnigena_S37_bc37__testmultiplegenomes.RAST.CDS.721, Lelliottia_amnigena_S37_bc37__testmultiplegenomes.RAST.CDS.5707, Lelliottia_amnigena_S37_bc37__testmultiplegenomes.RAST.CDS.1283, Lelliottia_amnigena_S37_bc37__testmultiplegenomes.RAST.CDS.1282, Lelliottia_amnigena_S37_bc37__testmultiplegenomes.RAST.CDS.6004, Lelliottia_amnigena_S37_bc37__testmultiplegenomes.RAST.CDS.243, Lelliottia_amnigena_S37_bc37__testmultiplegenomes.RAST.CDS.242, Lelliottia_amnigena_S37_bc37__testmultiplegenomes.RAST.CDS.1463, Lelliottia_amnigena_S37_bc37__testmultiplegenomes.RAST.CDS.6016, Lelliottia_amnigena_S37_bc37__testmultiplegenomes.RAST.CDS.6017, Lelliottia_amnigena_S37_bc37__testmultiplegenomes.RAST.CDS.6018, Lelliottia_amnigena_S37_bc37__testmultiplegenomes.RAST.CDS.5240, Lelliottia_amnigena_S37_bc37__testmultiplegenomes.RAST.CDS.1979, Lelliottia_amnigena_S37_bc37__testmultiplegenomes.RAST.CDS.5241, Lelliottia_amnigena_S37_bc37__testmultiplegenomes.RAST.CDS.6389, Lelliottia_amnigena_S37_bc37__testmultiplegenomes.RAST.CDS.5639, Lelliottia_amnigena_S37_bc37__testmultiplegenomes.RAST.CDS.5638, Lelliottia_amnigena_S37_bc37__testmultiplegenomes.RAST.CDS.6388, Lelliottia_amnigena_S37_bc37__testmultiplegenomes.RAST.CDS.4919, Lelliottia_amnigena_S37_bc37__testmultiplegenomes.RAST.CDS.1607, Lelliottia_amnigena_S37_bc37__testmultiplegenomes.RAST.CDS.6390, Lelliottia_amnigena_S37_bc37__testmultiplegenomes.RAST.CDS.5238, Lelliottia_amnigena_S37_bc37__testmultiplegenomes.RAST.CDS.5839, Lelliottia_amnigena_S37_bc37__testmultiplegenomes.RAST.CDS.5239, Lelliottia_amnigena_S37_bc37__testmultiplegenomes.RAST.CDS.5237, Lelliottia_amnigena_S37_bc37__testmultiplegenomes.RAST.CDS.4920, Lelliottia_amnigena_S37_bc37__testmultiplegenomes.RAST.CDS.1980, Lelliottia_amnigena_S37_bc37__testmultiplegenomes.RAST.CDS.6227, Lelliottia_amnigena_S37_bc37__testmultiplegenomes.RAST.CDS.6226, Lelliottia_amnigena_S37_bc37__testmultiplegenomes.RAST.CDS.6305